Reactions with no subsystem in Corynebacterium gottingense
Subsystem of 702969.3 (emmamglass/ProbioticsAndWomensHealth), a genome-scale metabolic model of Corynebacterium gottingense. It holds 93 reactions and 86 genes.
The model names genes by KEGG entries, such as cii:CIMIT_02570. These are probably homologs, not this organism's own genes.

reaction | equation | compartment | EC | gene rule | PMID
rxn34708_c: biotin carboxylase | H2CO3 + Holo-[carboxylase] + ATP <=> ADP + Phosphate + Carboxybiotin-carboxyl-carrier protein + H+ | cytosol | 6.3.4.14 | cii:CIMIT_02570 or cuv:CUREI_03890 or cii:CIMIT_03140 | -
rxn15875_c: acetyl-CoA:phosphinothricin N-acetyltransferase | L-2-Amino-4-(hydroxymethylphosphinyl)butanoate + Acetyl-CoA <=> N-Acetylphinothricin + CoA + H+ | cytosol | 2.3.1.183 | mmw:Mmwyl1_0488 | -
rxn35488_c: Hydrogen-sulfide:ferredoxin oxidoreductase | Selenite + 7 H+ + 6 Reducedferredoxin <=> Selenide + 3 H2O + 6 Oxidizedferredoxin | cytosol | 1.8.7.1 | csx:CSING_12090 | -
rxn33884_c: Cytochrome C Oxidase | 4 Cytochrome c2+ + O2 + 4 H+ <=> 4 Cytochrome c3+ + 2 H2O | cytosol | 1.7.2.1, 1.9.3.1 | cgv:CGLAU_08525 or cqf:GBG65_17490 or cii:CIMIT_09655 or cii:CIMIT_08320 | -
rxn26310_c: Pled | 2 GTP <=> cdiGMP + 2 PPi + 2 H+ | cytosol | 2.7.7.65 | pcay:FRD00_28285 or alp:LPB137_03155 or pcay:FRD00_14370 or rjg:CCGE525_08295 or kst:KSMBR1_1896 | -
rxn03264_c: Atp:L-Selenomethione S-Adenosyltransferase | Selenomethionine + H2O + ATP <=> Se-Adenosylselenomethionine + Phosphate + PPi + H+ | cytosol | 2.5.1.6 | cii:CIMIT_06760 | -
rxn11590_c: Dolichyl-phosphate-D-mannose:protein O-D-mannosyltransferase | Protein serine + Dolichyl phosphate D-mannose <=> Dolichyl phosphate + O-D-Mannosylprotein + H+ | cytosol | 2.4.1.109 | cii:CIMIT_03625 | -
rxn03282_c: rxn03282 | 5beta-Cholestane-3alpha,7alpha,26-triol + NAD <=> 3alpha,7alpha-Dihydroxy-5beta-cholestan-26-al + NADH + H+ | cytosol | 1.1.1.1 | ret:RHE_CH00460 or nmg:Nmag_3786 or std:SPPN_10495 or nzo:SAMEA4504057_0298 | -
rxn33557_c: 3alpha,7alpha-Dihydroxy-5beta-cholestan-26-al:NAD+ oxidoreductase | H2O + NAD + 3alpha,7alpha-Dihydroxy-5beta-cholestan-26-al <=> 3alpha,7alpha-Dihydroxy-5beta-cholestanate + NADH + 2 H+ | cytosol | 1.2.1.3 | sld:T261_0279 | -
rxn31397_c: Methanol Hydrogen Peroxide Oxidoreductase | Methanol + H2O2 => Formaldehyde + 2 H2O | cytosol | 1.11.1.21, 1.11.1.6, 1.11.1.7 | rsa:RSal33209_0845 or ruf:TH63_03760 or cii:CIMIT_00835 | -
rxn03372_c: ATP:adenylylsulfate 3'-phosphotransferase | ATP + Adenylylselenate <=> 3'-Phosphoadenylylselenate + ADP + H+ | cytosol | 2.7.1.25 | alus:STSP2_00020 or rpa:RPA0753 or aol:S58_11700 or pht:BLM14_12880 or bbt:BBta_6984 or rpc:RPC_4017 or xau:Xaut_1400 | -
rxn33241_c: O3-Acetyl-L-serine acetate-lyase (adding hydrogen sulfide) | H2S2O3 + O-Acetyl-L-serine + trdrd <=> Acetate + H+ + Sulfite + L-Cysteine + trdox | cytosol | 2.5.1.47, 2.5.1.49 | cii:CIMIT_09815 or cii:CIMIT_02400 | -
rxn31408_c: Hydrogen Sulfide Nadp Oxidoreductase | 3 H2O + NADP + H2S <=> NADPH + 5 H+ + Sulfite | cytosol | - | aid:CTZ23_04080 | -
rxn05256_c: Amp,Sulfite:Thioredoxin-Disulfide Oxidoreductase(Adenosine-5'-Phosphosulfate-Forming) | APS + trdrd <=> AMP + H+ + Sulfite + trdox | cytosol | 1.8.4.10 | - | -
rxn32907_c: O-Succinylhomoserine (Thiol)-Lyase | L-Cysteine + O-Succinyl-L-homoserine => Cystathionine + Succinate + H+ | cytosol | 2.5.1.48 | cii:CIMIT_09450 | -
rxn09180_c: protoporphyrinogen oxidase (anaerobic) | 3 Fumarate + ProtoporphyrinogenIX <=> 3 Succinate + Protoporphyrin | cytosol | 1.3.3.4 | - | -
protein_rxn: Protein biosynthesis | 0.5 L-Alanine + 0.25 L-Arginine + 0.5 L-Asparagine + 0.5 L-Aspartate + 0.05 L-Cysteine + 0.25 L-Glutamine + 0.5 L-Glutamate + 0.5 Glycine + 0.05 L-Histidine + 0.5 L-Isoleucine + 0.5 L-Leucine + 0.5 L-Lysine + 0.25 L-Methionine + 0.5 L-Phenylalanine + 0.25 L-Proline + 0.5 L-Serine + 0.5 L-Threonine + 0.05 L-Tryptophan + 0.25 L-Tyrosine + 0.5 L-Valine + H2O + 20 ATP => Protein biosynthesis + 20 ADP + 20 Phosphate | cytosol | - | - | -
biomass_GmPos: Biomass Reaction | 0.4 Protein biosynthesis + 0.15 RNA transcription + 0.05 DNA replication + 0.05 Lipid + 0.2 Cell Wall polymer + 0.2 Cofactor Pool + 20 H2O + 20 ATP => Biomass + 20 ADP + 20 Phosphate | cytosol | - | - | -
rxn16221_c: CTP:tRNA cytidylyltransferase | CTP + tRNA with a 3' cytidine <=> tRNA with a 3' CC + PPi + H+ | cytosol | 2.7.7.72 | gfo:GFO_2283 | -
rxn16223_c: ATP:tRNA adenylyltransferase | tRNA with a 3' CC + ATP <=> tRNA with a 3' CCA end + PPi + H+ | cytosol | 2.7.7.72 | gfo:GFO_2283 | -
rxn35355_c: Glucose 6-Phosphate Dehydrogenase (G6P-A) | NADP + 6-O-phosphonato-alpha-D-glucopyranose <=> NADPH + H+ + 6-phospho-D-glucono-1-5-lactone | cytosol | 1.1.1.49 | cii:CIMIT_06660 | -
rxn38078_c: Dihydrolipoamide Dehydrogenase | Dihydrolipoamide + NAD <=> Lipoamide + NADH + H+ | cytosol | 1.8.1.4 | cthm:CFE_2278 or ehr:EHR_12850 or cii:CIMIT_01195 or lil:LA_2115 | -
rxn38276_c: PYRUVATEDECARB-RXN | Pyruvate + H+ + Lipoamide => S-Acetyldihydrolipoamide + CO2 | cytosol | 1.2.4.1 | cii:CIMIT_08605 | -
rxn02875_c: N-Acetylmuramoyl-Ala amidohydrolase | N-Acetylmuramoyl-Ala + H2O <=> N-Acetyl-D-muramoate + L-Alanine | cytosol | 3.5.1.28 | cii:CIMIT_12125 or dpm:FNV33_04275 or lys:LBYS11_15145 or ain:Acin_1215 or micg:GJV80_20440 | -
rxn32810_c: 3'(2'),5'-BISPHOSPHATE-NUCLEOTIDASE-RXN | Adenosine 3-5-bisphosphate + H2O => Phosphate + AMP | cytosol | 3.1.3.7 | dal:Dalk_2742 or cii:CIMIT_03385 or kst:KSMBR1_2007 or cii:CIMIT_07570 | -
rxn15833_c: 2-dehydro-L-idonate:NADP+ 5-oxidoreductase | 2-Dehydro-D-galactonate + NADP <=> 2,5-diketo-D-gluconate + NADPH + H+ | cytosol | 1.1.1.274 | cii:CIMIT_09405 or cii:CIMIT_03320 | -
rxn32956_c: 2-Propyn-1-al:NAD+ oxidoreductase | 2-Propyn-1-al + H2O + NAD <=> Propynoate + NADH + 2 H+ | cytosol | 1.2.1.3 | sld:T261_0279 | -
rxn31228_c: Alpha-Amylase, Amy3, Putative / 1,4-Alpha-D-Glucan Glucanohydrolase, Putative | Starch <=> Dextrin | cytosol | 3.2.1.1 | cii:CIMIT_09105 | -
rxn04051_c: precorrin-6Y C5,15-methyltransferase (decarboxylating) | Cobalt-precorrin 6B + 2 S-Adenosyl-L-methionine <=> Cobalt-precorrin 8 + CO2 + 2 S-Adenosyl-homocysteine + H+ | cytosol | 2.1.1.132 | sip:N597_05035 or mka:MK1037 | -
rxn14132_c: [enzyme]-S-sulfanylcysteine:tRNA-uridine sulfurtransferase(ATP-hydrolysing) | tRNA uridine + C15812 + ATP <=> tRNA containing s2U + C15811 + PPi + AMP | cytosol | 2.8.1.4 | cii:CIMIT_05145 | -
rxn32425_c: Cyanoglycoside glucohydrolase | Cyanoglycoside + H2O <=> Cyanohydrin + D-Glucose | cytosol | 3.2.1.21 | lxy:O159_27230 or mfol:DXT68_14260 | -
rxn34626_c: (S)-2-Acetolactate pyruvate-lyase (carboxylating) | 2-Hydroxyethyl-ThPP + Pyruvate <=> TPP + (2S)-2-hydroxy-2-methyl-3-oxobutanoate | cytosol | 2.2.1.6 | cii:CIMIT_05270 or cii:CIMIT_05275 | -
rxn31792_c: (S)-2-Aceto-2-hydroxybutanoate pyruvate-lyase (carboxylating) | 2-Oxobutyrate + 2-Hydroxyethyl-ThPP <=> TPP + 2-Aceto-2-hydroxybutanoate | cytosol | 2.2.1.6 | cii:CIMIT_05270 or cii:CIMIT_05275 | -
rxn33391_c: 2-Acetolactate pyruvate-lyase (carboxylating) | Pyruvate + 2-Hydroxyethyl-ThPP <=> TPP + ALCTT | cytosol | 2.2.1.6 | cii:CIMIT_05270 or cii:CIMIT_05275 | -
rxn15882_c: ATP:N-acetyl-D-glucosamine 1-phosphotransferase | N-Acetyl-beta-D-glucosamine + ATP <=> 2-acetamido-2-deoxy-1-O-phosphonato-alpha-D-glucopyranose + ADP + H+ | cytosol | 2.7.1.162 | mbas:ALGA_0544 | -
rxn06429_c: NADH:(quinone-acceptor) oxidoreductase | Vitamin K + NADH + H+ <=> Reduced Vitamin K + NAD | cytosol | 1.6.5.2 | pact:CA264_10595 | -
rxn20161_c: Malate Oxidase | O2 + L-Malate => H2O2 + Oxaloacetate | cytosol | 1.1.3.3 | cii:CIMIT_07650 | -
rxn35518_c: Aconitate Hydratase, Glyoxysome | Citrate <=> Isocitrate | cytosol | 4.2.1.3 | cii:CIMIT_06530 | -
rxn28381_c: Histidinol dehydrogenase | H2O + 2 NAD + L-Histidinol <=> 2 NADH + 3 H+ + L-Histidine | cytosol | 1.1.1.23 | cii:CIMIT_07970 | -
rxn06522_c: Monocarboxylic acid amide amidohydrolase | Monocarboxylic acid amide + H2O <=> NH3 + Carboxylic acid | cytosol | 3.5.1.4 | cii:CIMIT_07720 or lagg:B0E33_10030 | -
rxn11663_c: 4-(phosphonooxy)threonine:NAD oxidoreductase | NAD + 4-(Phosphonooxy)-threonine => NADH + CO2 + 3-Amino-2-oxopropyl phosphate | cytosol | 1.1.1.262 | rhj:HZY79_12550 | -
rxn15529_c: Acyl-CoA:methylmalonyl-CoA C-acyltransferase (decarboxylating, oxoacyl- and enoyl-reducing) | L-methylmalonyl-CoA + NADPH + 4 H+ + Acyl-CoA <=> Multi-methyl-branched acyl-CoA + H2O + NADP + CoA + CO2 | cytosol | 2.3.1.111 | mshg:MSG_01621 | -
rxn12059_c: Plastoquinol:oxidized-plastocyanin oxidoreductase | Plastoquinol-9 + 2 Oxidized plastocyanin <=> Plastoquinone A + 2 Reduced plastocyanin + 2 H+ | cytosol | 1.10.9.1 | nsr:NS506_02730 or bfa:Bfae_09350 | -
rxn11995_c: Plastoquinol:oxidized-plastocyanin oxidoreductase | Plastoquinol-1 + 2 Oxidized plastocyanin <=> Plastoquinone-1 + 2 H+ + 2 Reduced plastocyanin | cytosol | 1.10.9.1 | nsr:NS506_02730 or bfa:Bfae_09350 | -
rxn31424_c: Geranylgeranyl Reductase | NADPH + 5 H+ + Geranylgeranyl diphosphate <=> NADP + Phytyl diphosphate | cytosol | - | rru:Rru_A0629 | -
rxn32605_c: dTDPglucose 4-epimerase | dTDPglucose <=> dTDP-galactose | cytosol | 5.1.3.2 | bgz:XH91_11875 or cii:CIMIT_07225 or cii:CIMIT_01430 | -
rxn31528_c: Protein N6 Octanoyl Lysine Sulfur Sulfurtransferase | 2 S + S-Adenosyl-L-methionine + Protein N6-(octanoyl)lysine <=> 5'-Deoxyadenosine + Protein N6-(lipoyl)lysine + L-Methionine + H+ | cytosol | - | cii:CIMIT_08395 | -
rxn34191_c: Acylphosphatase | H2O + 1,3-Bisphospho-D-glycerate => Phosphate + H+ + 3-Phosphoglycerate | cytosol | 3.6.1.7 | cii:CIMIT_07830 | -
rxn33497_c: Fructokinase | ATP + D-Fructose <=> ADP + H+ + D-fructose-6-phosphate | cytosol | 2.7.1.1, 2.7.1.4 | cii:CIMIT_01870 | -
rxn21936_c: Os03g0599800 protein | UDP-L-arabinofuranose <=> UDP-L-arabinose | cytosol | 5.4.99.30 | cii:CIMIT_11140 | -
rxn19260_c: Carnitine O-Acetyltransferase | Carnitine + Acetyl-CoA <=> O-Acetylcarnitine + CoA | cytosol | 2.3.1.7 | cii:CIMIT_05830 | -
rxn31476_c: R05617_c | 14 Farnesylfarnesylgeraniol + 37 1-4-Dihydroxy-2-naphthoate <=> 27 CO2 + 14 PPi + 135 H+ + 47 2dmmq7 | cytosol | - | cgv:CGLAU_01450 | -
rxn31394_c: Udp Glucose Nad 6 Oxidoreductase | H2O + NAD + UDP-glucose => NADH + 4 H+ + UDPglucuronate | cytosol | - | cii:CIMIT_10815 | -
rxn16580_c: UDP-glucuronate:D-Man-alpha-(1->3)-D-Glc-beta-(1->4)-D-Glc-alpha-1-diphospho-ditrans,octacis-undecaprenol beta-1,2-glucuronyltransferase | D-Man-alpha-(1->3)-D-Glc-beta-(1->4)-D-Glc-alpha-1-diphospho-ditrans,octacis-undecaprenol + UDPglucuronate <=> D-GlcA-beta-(1->2)-D-Man-alpha-(1->3)-D-Glc-beta-(1->4)-D-Glc-alpha-1-diphospho-ditrans,octacis-undecaprenol + UDP | cytosol | 2.4.1.264 | aace:A0U92_11530 | -
rxn06485_c: tRNA-guanine:queuine tRNA-ribosyltransferase | Base Q + tRNA guanine <=> tRNA queuine + Guanine | cytosol | 2.4.2.29 | cii:CIMIT_00655 | -
teichoicacid_rxn: Teichoic acid biosynthesis | N-Acetyl-beta-D-mannosaminyl-1,4-N-acetyl-D- glucosaminyldiphosphoundecaprenol + CDPglycerol => Teichoic acid + CMP | cytosol | - | - | -
GmPos_cellwall: Gram positive cell wall biosynthesis | 1.5 generic peptidoglycan (mass) + 0.05 Teichoic acid => Cell Wall polymer | cytosol | - | - | -
rxn10280_c: palmitoyl-UDP-glucosyltransferase (monoglucosyl) | 1,2-Diacyl-sn-glycerol dihexadecanoyl + UDP-glucose <=> Monoglucosyl-1,2 dipalmitoylglycerol + UDP | cytosol | - | - | -
lipid_rxn: Lipid composition | 0.005 Phosphatidylglycerophosphate ditetradecanoyl + 0.005 Phosphatidylglycerophosphate dihexadecanoyl + 0.005 Phosphatidylglycerol dioctadecanoyl + 0.005 Diglucosyl-1,2 dipalmitoylglycerol + 0.005 Diglucosyl-1,2 dimyristoylglycerol + 0.005 Monoglucosyl-1,2 dimyristoylglycerol + 0.005 Monoglucosyl-1,2 dipalmitoylglycerol => Lipid | cytosol | - | - | -
rxn10271_c: palmitoyl-UDP-glucosyltransferase (diglucosyl) | UDP-glucose + Monoglucosyl-1,2 dipalmitoylglycerol <=> UDP + Diglucosyl-1,2 dipalmitoylglycerol | cytosol | - | - | -
rxn20769_c: Nitric Oxide,Nad(P)H:Oxygen Oxidoreductase | NADH-P-OR-NOP + 2 O2 + 2 NO <=> NAD(P)+ + H+ + 2 Nitrate | cytosol | 1.14.12.17 | - | -
rxn18920_c: 4-Aminobenzoate Hydroxylase | O2 + 2 H+ + ABEE + NADH-P-OR-NOP <=> p-Aminophenol + H2O + CO2 + NAD(P)+ | cytosol | 1.14.13.27 | - | -
rna_rxn: RNA transcription | 0.5 CTP + 0.5 UTP + 2 ATP + 0.5 GTP + H2O => RNA transcription + 2 ADP + 2 Phosphate + PPi | cytosol | - | - | -
dna_rxn: DNA replication | dATP + 0.5 dCTP + TTP + 0.5 dGTP + 4 ATP + H2O => DNA replication + 4 ADP + 4 Phosphate + PPi | cytosol | - | - | -
rxn36077_c: alcohol dehydrogenase [NAD(P)+] | Fenchyl alcohol + NAD + H+ <=> NADH + (S)-(-)-Citronellal | cytosol | 1.1.1.71 | - | -
rxn36503_c: Aldehyde Dehydrogenase [Nad(P)+] | (S)-(-)-Citronellal + H2O + NADP <=> Decanoate + NADPH | cytosol | 1.2.1.5 | - | -
rxn08202_c: CDP-Diacylglycerol pyrophostatase (n-C16:0) | CDP-1,2-dihexadecanoylglycerol + H2O <=> 1,2-dihexadecanoyl-sn-glycerol 3-phosphate + CMP + H+ | cytosol | 3.6.1.26 | - | -
rxn34879_c: diacylglycerol kinase (n-C16:0) | ATP + 1,2-Diacyl-sn-glycerol dihexadecanoyl <=> ADP + 1,2-dihexadecanoyl-sn-glycerol 3-phosphate | cytosol | 2.7.1.107 | - | -
rxn09126_c: Phospholipase A1 (phosphatidate, n-C16:0) (periplasm) | H2O + 1,2-dihexadecanoyl-sn-glycerol 3-phosphate <=> H+ + Palmitate + 2-hexadecanoyl-sn-glycerol 3-phosphate | cytosol | 3.1.1.32 | - | -
rxn08820_c: Lysophospholipase L2 (2-acylglycerophosphotidate, n-C16:0) | 2-hexadecanoyl-sn-glycerol 3-phosphate + H2O <=> 2 H+ + Glycerol-3-phosphate + Palmitate | cytosol | 3.1.1.5 | - | -
rxn08818_c: Lysophospholipase L2 (2-acylglycerophosphotidate, n-C14:0) | 2-tetradecanoyl-sn-glycerol 3-phosphate + H2O <=> Myristic acid + 2 H+ + Glycerol-3-phosphate | cytosol | 3.1.1.5 | - | -
rxn08801_c: Lysophospholipase L1 (2-acylglycerophosphotidate, n-C18:0) (periplasm) | 1-octadecanoyl-sn-glycerol 3-phosphate + H2O <=> H+ + Glycerol-3-phosphate + ocdca | cytosol | 3.1.1.5 | - | -
rxn09109_c: Phosphatidylglycerol synthase (n-C14:0) | CDP-1,2-ditetradecanoylglycerol + Glycerol-3-phosphate <=> CMP + Phosphatidylglycerophosphate ditetradecanoyl | cytosol | 2.7.8.5 | - | -
rxn09111_c: Phosphatidylglycerol synthase (n-C16:0) | Glycerol-3-phosphate + CDP-1,2-dihexadecanoylglycerol <=> CMP + Phosphatidylglycerophosphate dihexadecanoyl | cytosol | 2.7.8.5 | - | -
rxn09149_c: Phospholipase A2 (phosphatidate, n-C18:0) (periplasm) | H2O + 1,2-dioctadecanoyl-sn-glycerol 3-phosphate <=> 2 H+ + ocdca + 1-octadecanoyl-sn-glycerol 3-phosphate | cytosol | 3.1.1.4 | - | -
rxn09124_c: Phospholipase A1 (phosphatidate, n-C14:0) (periplasm) | 1,2-ditetradecanoyl-sn-glycerol 3-phosphate + H2O <=> H+ + Myristic acid + 2-tetradecanoyl-sn-glycerol 3-phosphate | cytosol | 3.1.1.32 | - | -
rxn05291_c: B-Ketoacyl Synthetase (Palmitate, N-C16:0) | 14 NADPH + Acetyl-CoA + 20 H+ + 7 Malonyl-CoA => 6 H2O + 14 NADP + 8 CoA + 7 CO2 + Palmitate | cytosol | - | - | -
cofactor_rxn: Cofactor Pool | 0.005 K+ + 0.005 BIOT + 0.005 PAN + 0.005 Pyridoxol + 0.005 Folate + 0.005 Nicotinamide + 0.005 ABEE + 0.005 Riboflavin + 0.005 Thiamin + 0.005 Co2+ + 0.005 Mn2+ + 0.005 Mg + 0.005 Na+ + 0.005 Ca2+ + 0.005 Fe2+ + 0.005 Cl- + 0.005 Acetyl-CoA + 0.0005 CoA + 0.0005 FAD + 0.005 NAD + 0.005 NADH + 0.005 NADP + 0.005 NADPH + 0.005 ATP + 0.005 ADP + 0.5 Phosphate + 0.005 PPi + 0.005 GTP + 0.005 GDP => Cofactor Pool | cytosol | - | - | -
rxn05744_c: b-ketoacyl synthetase (n-C14:0) | 12 NADPH + Acetyl-CoA + 17 H+ + 6 Malonyl-CoA => 5 H2O + 12 NADP + 7 CoA + 6 CO2 + Myristic acid | cytosol | - | - | -
rxn10029_c: B-Ketoacyl Synthetase (Octadecanoate) | 16 NADPH + Acetyl-CoA + 23 H+ + 8 Malonyl-CoA => 7 H2O + 16 NADP + 9 CoA + 8 CO2 + ocdca | cytosol | - | - | -
peptidoglycan_rxn: Peptidoglycan synthesis | Undecaprenyl-diphospho-N-acetylmuramoyl-(N-acetylglucosamine)-L-alanyl-gamma-D-glutamyl-L-lysyl-D-alanyl-D-alanine + Undecaprenyl-diphospho-N-acetylmuramoyl--N-acetylglucosamine-L-ala-D-glu-meso-2-6-diaminopimeloyl-D-ala-D-ala + 4 ATP + H2O => generic peptidoglycan (mass) + Bactoprenyl diphosphate + 0.5 D-Alanine + 4 ADP + 4 Phosphate | cytosol | - | - | -
rxn09420_c: fatty acid synthase (n-C8:0), lumped reaction | 6 NADPH + Acetyl-CoA + 8 H+ + 3 Malonyl-CoA => 2 H2O + 6 NADP + 4 CoA + 3 CO2 + octanoate | cytosol | - | - | -
rxn09443_c: fatty acid synthase (n-C10:0) | octanoate + 2 NADPH + 3 H+ + Malonyl-CoA => H2O + 2 NADP + CoA + CO2 + Decanoate | cytosol | - | - | -
rxn18910_c: Sodium Pump | H2O [extracellular] + ATP [cytosol] + 2 K+ [extracellular] + 3 Na+ [extracellular] <=> ADP [cytosol] + Phosphate [cytosol] + H+ [cytosol] + 2 K+ [cytosol] + 3 Na+ [cytosol] | several | 3.6.3.9, 7.2.2.l | - | -
rxn14184_c: nitrite oxidase | O2 + 2 Nitrite => 2 H+ + 2 Nitrate | cytosol | - | - | -
rxn10281_c: myristoyl-UDP-glucosyltransferase (monoglucosyl) | 1,2-Diacyl-sn-glycerol ditetradecanoyl + UDP-glucose <=> UDP + Monoglucosyl-1,2 dimyristoylglycerol | cytosol | - | - | -
rxn10272_c: myristoyl-UDP-glucosyltransferase (diglucosyl) | UDP-glucose + Monoglucosyl-1,2 dimyristoylglycerol <=> UDP + Diglucosyl-1,2 dimyristoylglycerol | cytosol | - | - | -
rxn08295_c: diacylglycerol kinase (n-C14:0) | ATP + 1,2-Diacyl-sn-glycerol ditetradecanoyl <=> ADP + 1,2-ditetradecanoyl-sn-glycerol 3-phosphate | cytosol | 2.7.1.107 | - | -
rxn08307_c: CDP-diacylglycerol synthetase (n-C14:0) | CTP + 1,2-ditetradecanoyl-sn-glycerol 3-phosphate <=> PPi + H+ + CDP-1,2-ditetradecanoylglycerol | cytosol | 2.7.7.41 | - | -
rxn41598_c | 40 H2O + 40 ATP + N2 + 12 Reduced-ferredoxins <=> 40 ADP + 40 Phosphate + 2 NH3 + 26 H+ + 3 H2 + 12 Oxidized-ferredoxins | cytosol | 1.18.6.2 | - | -
rxn31452_c: Zeta Carotene Hydrogen Donor Oxygen Oxidoreductase | Neurosporene + H2 => zeta-Carotene | cytosol | - | aau:AAur_0318 | -
rxn08224_c: cardiolipin hydrolase (periplasm, n-C18:0) | cardiolipin tetraoctadecanoyl + H2O <=> 1,2-dioctadecanoyl-sn-glycerol 3-phosphate + Phosphatidylglycerol dioctadecanoyl | cytosol | - | - | -
rxn08231_c: cardiolipin synthase (periplasmic, n-C18:0) | 2 Phosphatidylglycerol dioctadecanoyl <=> Glycerol + cardiolipin tetraoctadecanoyl | cytosol | - | - | -